A KEGG organism pathway
Organism: Pseudomonas bambusae (Prokaryotes > Bacteria > other Gammaproteobacteria > Pseudomonas)
The steps and any description are KEGG's general ones. This genome's genes are matched to them by orthology.
Only part of this genome's gene assignments is listed here.

Reactions:
L-Methionine => S-Adenosyl-L-methionine. Orthophosphate + Diphosphate + S-Adenosyl-L-methionine <=> ATP + L-Methionine + H2O (R00177, EC 2.5.1.6). Catalysed by S-adenosylmethionine synthetase: metK (AAEO81_02495).
cis-beta-D-Glucosyl-2-hydroxycinnamate => cis-2-Hydroxycinnamate. cis-beta-D-Glucosyl-2-hydroxycinnamate + H2O <=> cis-2-Hydroxycinnamate + D-Glucose (R04998, EC 3.2.1.21). Catalysed by beta-glucosidase: bglX (AAEO81_06780).

Name of this pathway: Biosynthesis of various plant secondary metabolites - Pseudomonas bambusae
KEGG pathway pbab00999
Class: Metabolism > Biosynthesis of other secondary metabolites
